MapMan bin: Lipid metabolism > lipid degradation > triacylglycerol lipase activities > diacyl-/triacylglycerol lipase activities > lipase (LIP)
Species: Spirodela polyrhiza
Database: MapMan bin assignment (PLAZA 5.0)
Identifier: 5.7.1.2.2
Parent bin: Lipid metabolism > lipid degradation > triacylglycerol lipase activities > diacyl-/triacylglycerol lipase activities

Genes assigned to this bin (3):
- Spipo13G0027500
- Spipo25G0006800
- Spipo7G0046100
